Aromatic Compound degradation in Corynebacterium marinum DSM 44953
Subsystem of EMBL GEMs Corynebacterium marinum DSM 44953, a genome-scale metabolic model of Corynebacterium marinum DSM 44953. It holds 7 reactions and 3 genes.
The model file names no subsystems; reactions are grouped by the subsystem or pathway that their identifiers have in BiGG, VMH, KEGG or MetaCyc, so a group may be only a fragment of its pathway.

1. Benzyl alcohol dehydrogenase, EC 1.1.1.90
   NAD+ + Benzyl alcohol ⇌ H+ + NADH + Benzaldehyde  (cytosol)
   Genes: WP_084602950.1

2. Benzaldehyde dehydrogenase, EC 1.2.1.29
   H2O + NAD+ + Benzaldehyde → 2 H+ + NADH + Benzoate  (cytosol)
   Genes: WP_042621942.1

3. Benzoate CoA ligase, EC 6.2.1.25
   ATP + CoA + 4 H+ + Benzoate → AMP + Diphosphate + Benzoyl-CoA  (cytosol)
   Genes: WP_084602698.1

4. Succinyl:benzoate CoA transferase
   4 H+ + Succinyl-CoA + Benzoate ⇌ Succinate + Benzoyl-CoA  (cytosol)

5. Succinyl:4-hydroxybenzoate CoA transferase
   4-Hydroxybenzoate + Succinyl-CoA ⇌ Succinate + 4 hydroxybenoyl CoA  (cytosol)

6. VNDH 2, EC 1.2.1.64
   H2O + NAD+ + 4-Hydroxybenzaldehyde → 4-Hydroxybenzoate + 2 H+ + NADH  (cytosol)
   Genes: WP_042621942.1

7. 4-hydroxybenzoate--coenzyme A ligase, EC 6.2.1.27
   4-Hydroxybenzoate + ATP + CoA → AMP + Diphosphate + 4 hydroxybenoyl CoA  (cytosol)
   Genes: WP_084602698.1

Genes: WP_084602698.1, WP_084602950.1, WP_042621942.1